Pathway: Cobalamin transport and metabolism - Fusobacterium hwasookii
KEGG pathway fhw04980
Organism: Fusobacterium hwasookii (Prokaryotes > Bacteria > Fusobacteriota > Fusobacterium)
Genes are placed on KEGG's reference pathway by orthology. The organism may not use every step.
Class: Organismal Systems > Digestive system

Interactions and regulation (reference wiring, genes placed by orthology)
  Key: -> activation, -| inhibition, => induced expression, =| repressed expression, --- binding, -+- dissociation, ..> indirect effect, -/- lost interaction, ... state change.
  RN87_10570 [MMAB] -> Cob(II)alamin (binding/association)

Genes
  RN87_10570: cobalamin adenosyltransferase [K00798; EC 2.5.1.17]
  RN87_11385: methionine synthase [K00548; EC 2.1.1.13]
